Klebsiella pneumoniae TK421

Carbohydrate-active enzymes of this genome, by CAZy family (locus or protein name [GenBank protein]).
Taxonomy ID: 573
Lineage: cellular organisms; Bacteria; Pseudomonadati; Pseudomonadota; Gammaproteobacteria; Enterobacterales; Enterobacteriaceae; Klebsiella; complex; Klebsiella pneumoniae
Glycoside Hydrolases (GH) in 67 proteins; GlycosylTransferases (GT) in 40 proteins; Polysaccharide Lyases (PL) in 1 proteins; Carbohydrate Esterases (CE) in 5 proteins; Carbohydrate-Binding Modules (CBM) in 13 proteins

GH1 (8): GHA50_06580 [QGA60056.1]; GHA50_10025 (AscB) [QGA60693.1]; GHA50_13470 [QGA61299.1]; GHA50_07475 [QGA60226.1]; GHA50_06095 [QGA59966.1]; GHA50_07560 (AscB) [QGA60243.1]; GHA50_18670 [QGA62262.1]; GHA50_08785 [QGA60463.1]
GH2 (1): GHA50_15165 [QGA61608.1]
GH3 (2): GHA50_10065 (BglX) [QGA60700.1]; GHA50_17420 (NagZ) [QGA62030.1]
GH4 (7): GHA50_14765 [QGA61535.1]; GHA50_16405 [QGA61842.1]; GHA50_24055 [QGA63251.1]; GHA50_24780 (MelA) [QGA63379.1]; GHA50_16760 [QGA61909.1]; GHA50_01745 [QGA59162.1]; GHA50_02110 [QGA59230.1]
GH5+CBM35 (1): GHA50_07470 [QGA60225.1]
GH8 (2): GHA50_02805 (BcsZ) [QGA59356.1]; GHA50_02765 [QGA59349.1]
GH13 (4): GHA50_11165 (AmyA) [QGA60889.1]; GHA50_24045 (TreC) [QGA63249.1]; GHA50_14120 [QGA61420.1]; GHA50_02535 [QGA59306.1]
GH18 (1): GHA50_16930 [QGA61940.1]
GH23 (5): GHA50_08355 (MltF) [QGA60381.1]; GHA50_25080 [QGA63436.1]; GHA50_11750 (EmtA) [QGA60996.1]; GHA50_23115 (SltY) [QGA63085.1]; GHA50_05840 (MltC) [QGA63758.1]
GH23+CBM50+CBM50 (1): GHA50_21960 (MltD) [QGA62873.1]
GH24 (1): GHA50_15990 [QGA61764.1]
GH26 (1): GHA50_00015 (fragment) [QGA58877.1]
GH31 (2): GHA50_18645 [QGA62257.1]; GHA50_02100 (YicI) [QGA59228.1]
GH32 (2): GHA50_20385 [QGA62573.1]; GHA50_06520 [QGA63765.1]
GH36 (1): GHA50_26265 [QGA63640.1]
GH37 (2): GHA50_11760 (TreA) [QGA60998.1]; GHA50_02870 (TreF) [QGA59368.1]
GH42 (2): GHA50_24240 [QGA63288.1]; GHA50_20940 [QGA62681.1]
GH43 (1): GHA50_22535 [QGA62974.1]
GH43+CBM91 (2): GHA50_05195 [QGA59810.1]; GHA50_23810 [QGA63205.1]
GH53 (1): GHA50_20945 [QGA62682.1]
GH77 (1): GHA50_03295 (MalQ) [QGA59452.1]
GH78 (1): GHA50_13855 [QGA61374.1]
GH102 (1): GHA50_06930 (MltA) [QGA60122.1]
GH103 (1): GHA50_07640 (MltB) [QGA60259.1]
GH105 (1): GHA50_11315 [QGA60914.1]
GH186 (2): GHA50_17625 (MdoG) [QGA63879.1]; GHA50_13560 (MdoD) [QGA61317.1]
GHnc (8): GHA50_16460 [QGA61853.1]; GHA50_10485 (fragment) [QGA60777.1]; GHA50_10985 [QGA60861.1]; GHA50_05410 (fragment) [QGA59850.1]; GHA50_00545 [QGA58969.1]; GHA50_02540 [QGA59307.1]; GHA50_01560 [QGA59125.1]; GHA50_17465 (YceG) [QGA63875.1]
GT1 (1): GHA50_01395 [QGA59097.1]
GT2 (8): GHA50_17620 (MdoH) [QGA62066.1]; GHA50_10475 [QGA60775.1]; GHA50_24730 (PgaC) [QGA63369.1]; GHA50_02795 (BcsA) [QGA63736.1]; GHA50_02320 [QGA59269.1]; GHA50_02405 [QGA59283.1]; GHA50_02745 (BcsA) [QGA59345.1]; GHA50_02985 (ArnC) [QGA59390.1]
GT4 (6): GHA50_10570 [QGA60790.1]; GHA50_10495 [QGA60779.1]; GHA50_10480 [QGA60776.1]; GHA50_10565 [QGA60789.1]; GHA50_02350 [QGA59273.1]; GHA50_02345 [QGA59272.1]
GT4+GT4 (1): GHA50_10560 (WbdA) [QGA60788.1]
GT5 (1): GHA50_03245 (GlgA) [QGA59442.1]
GT9 (5): GHA50_17030 [QGA61960.1]; GHA50_02355 (RfaQ) [QGA59274.1]; GHA50_02385 (RfaF) [QGA59279.1]; GHA50_02380 (RfaC) [QGA59278.1]; GHA50_02365 (fragment) [QGA59276.1]
GT19 (1): GHA50_22115 (LpxB) [QGA62896.1]
GT20 (1): GHA50_11300 (OtsA) [QGA60911.1]
GT26 (1): GHA50_25800 (RffM) [QGA63558.1]
GT28 (1): GHA50_22635 (MurG) [QGA62994.1]
GT30 (1): GHA50_02325 [QGA59270.1]
GT35 (2): GHA50_03250 [QGA59443.1]; GHA50_03290 (MalP) [QGA59451.1]
GT51 (4): GHA50_22270 (MrcB) [QGA62925.1]; GHA50_08520 (PbpC) [QGA60413.1]; GHA50_04200 (MtgA) [QGA59624.1]; GHA50_03390 (MrcA) [QGA59470.1]
GT56 (1): GHA50_25810 [QGA63560.1]
GT73 (1): GHA50_02375 [QGA59277.1]
GT83 (1): GHA50_03000 (ArnT) [QGA59393.1]
GT119 (2): GHA50_22640 (FtsW) [QGA62995.1]; GHA50_19595 (MrdB) [QGA62421.1]
GT120 (1): GHA50_25805 (WzyE) [QGA63559.1]
GT121 (1): GHA50_02370 [QGA63731.1]
PL22 (1): GHA50_06495 [QGA60040.1]
CE4 (1): GHA50_14360 (PuuE) [QGA61464.1]
CE4+GH153 (1): GHA50_24725 (PgaB) [QGA63368.1]
CE8 (1): GHA50_18970 [QGA62322.1]
CE9 (1): GHA50_19435 (NagA) [QGA62399.1]
CE11 (1): GHA50_22605 (LpxC) [QGA62988.1]
CBM34+GH13 (1): GHA50_21385 (MalZ) [QGA62768.1]
CBM41+CBM48+GH13 (1): GHA50_22285 (PulA) [QGA62927.1]
CBM48+GH13 (2): GHA50_03230 (GlgB) [QGA59439.1]; GHA50_03235 (GlgX) [QGA59440.1]
CBM50 (4): GHA50_11405 (MepM) [QGA60932.1]; GHA50_07295 (NlpD) [QGA60190.1]; GHA50_06165 [QGA59979.1]; GHA50_14615 (LysM) [QGA61510.1]